Phospholipid metabolism in Brenneria corticis

Class: Lipid metabolism. Proteins placed by automatic annotation (unreviewed entries).

Member: acyl phosphate:glycerol-3-phosphate acyltransferase (EC 2.3.1.275). Genes: plsY (DDT56_14735, A0A2U1TWN5)
  an acyl phosphate + sn-glycerol 3-phosphate = a 1-acyl-sn-glycero-3-phosphate + phosphate [RHEA:34075]
Member: phosphate acyltransferase (EC 2.3.1.274). Genes: plsX (DDT56_19315, A0A2U1TQ23)
  a fatty acyl-[ACP] + phosphate = an acyl phosphate + holo-[ACP] [RHEA:42292]
